Galactose metabolism in Firmicutes bacterium CAG:272 (metagenomic species pangenome msp_0447)
Subsystem of Gut microbiome atlas model msp_0447, a genome-scale metabolic model of Firmicutes bacterium CAG:272 (metagenomic species pangenome msp_0447). It holds 23 reactions.
The model file names no subsystems; reactions are grouped by the subsystem or pathway that their identifiers have in BiGG, VMH, KEGG or MetaCyc, so a group may be only a fragment of its pathway.

reaction | equation | compartment | EC | gene rule | PMID
UDPglucose 4-epimerase | UDP-glucose <=> UDP-galactose | cytosol | 5.1.3.2 | - | -
UDPglucose:alpha-D-galactose-1-phosphate uridylyltransferase | UDP-glucose + D-Galactose 1-phosphate <=> UDP-galactose + Glucose-1-phosphate | cytosol | 2.7.7.12 | - | -
Galactosylglycerol galactohydrolase | H2O + Galactosylglycerol => Glycerol + Galactose | cytosol | 3.2.1.22 | - | -
ATP:D-galactose 1-phosphotransferase | ATP + Galactose => ADP + D-Galactose 1-phosphate | cytosol | 2.7.1.6 | - | -
D-Galactose:oxygen 6-oxidoreductase | H2O + O2 + Galactose => H2O2 + H+ + D-Galactonate | cytosol | 1.1.3.9 | - | -
D-Galactose:NAD+ 1-oxidoreductase | NADH + H+ + Galactose <=> NAD + Dulcose | cytosol | 1.1.1.21 | - | -
D-Galactose:NADP+ 1-oxidoreductase | NADPH + H+ + Galactose <=> NADP + Dulcose | cytosol | 1.1.1.21 | - | -
1-alpha-D-Galactosyl-myo-inositol galactohydrolase | H2O + Galactinol => Galactose + L-Inositol | cytosol | 3.2.1.22 | - | -
1-alpha-D-Galactosyl-myo-inositol:sucrose | Sucrose + Galactinol <=> L-Inositol + Melitose | cytosol | 2.4.1.82 | - | -
Raffinose galactohydrolase | H2O + Melitose => Sucrose + Galactose | cytosol | 3.2.1.22 | - | -
alpha-D-Glucoside glucohydrolase | H2O + Sucrose => D-Glucose + D-Fructose | cytosol | 3.2.1.20, 3.2.1.26, 3.2.1.48 | - | -
Raffinose fructohydrolase | H2O + Melitose => D-Fructose + Melibiose | cytosol | 3.2.1.26 | - | -
alpha-D-Glucoside glucohydrolase | H2O + Melibiose => D-Glucose + Galactose | cytosol | 3.2.1.20, 3.2.1.22 | - | -
Epimelibiose galactohydrolase | H2O + Epimelibiose => Galactose + D-Mannose | cytosol | 3.2.1.22 | - | -
Melibiitol galactohydrolase | H2O + Melibiitol => Galactose + Sorbitol | cytosol | 3.2.1.22 | - | -
ATP:D-tagatose-6-phosphate 1-phosphotransferase | ATP + D-Tagatose 6-phosphate => ADP + D-Tagatose 1,6-biphosphate | cytosol | 2.7.1.11, 2.7.1.144, 2.7.1.145, 2.7.1.56 | - | -
ITP:D-Tagatose 6-phosphate 1-phosphotransferase | ITP + D-Tagatose 6-phosphate <=> IDP + D-Tagatose 1,6-biphosphate | cytosol | 2.7.1.11 | - | -
CTP:D-Tagatose 6-phosphate 1-phosphotransferase | CTP + D-Tagatose 6-phosphate => CDP + D-Tagatose 1,6-biphosphate | cytosol | 2.7.1.11 | - | -
UTP:D-Tagatose 6-phosphate 1-phosphotransferase | UTP + D-Tagatose 6-phosphate => UDP + D-Tagatose 1,6-biphosphate | cytosol | 2.7.1.11 | - | -
a-galactosidase (stachyose) | H2O + Stachyose => Galactose + Melitose | cytosol | 3.2.1.22 | - | -
Stachyose fructohydrolase | H2O + Stachyose => D-Fructose + Manninotriose | cytosol | 3.2.1.26 | - | -
rxn03838 | H2O + Manninotriose => Galactose + Melibiose | cytosol | 3.2.1.22 | - | -
Protein-N(pai)-phosphohistidine:N-Acetyl-D-galactosamine | H+ + N-Acetyl-D-chondrosamine + Protein N-pros-phosphohistidine => N-Acetyl-D-galactosamine 6-phosphate + Protein histidine | cytosol | 2.7.1.69 | - | -